EMBL GEMs Shewanella pealeana ATCC 700345: PHAs Metabolism
Organism: Shewanella pealeana ATCC 700345
14 reactions and 1 gene.
The model file names no subsystems; reactions are grouped by the subsystem or pathway that their identifiers have in BiGG, VMH, KEGG or MetaCyc, so a group may be only a fragment of its pathway.

- CoA + C10:0-Medium-chain length Polyhydroxyalkanoate. => (R)-Hydroxydecanoyl-CoA + Medium-chain length Polyhydroxyalkanoate growing. in the cytosol. DPHAPC100, no gene assigned.
- (R)-Hydroxydecanoyl-CoA + Medium-chain length Polyhydroxyalkanoate growing. => CoA + C10:0-Medium-chain length Polyhydroxyalkanoate. in the cytosol. PHAPC100, encoded by WP_012154995.1.
- (R)-3-Hydroxydodecanoyl-CoA + Medium-chain length Polyhydroxyalkanoate growing. => CoA + C12:0-Medium-chain length Polyhydroxyalkanoate. in the cytosol. PHAPC120, encoded by WP_012154995.1.
- CoA + C12:0-Medium-chain length Polyhydroxyalkanoate. => (R)-3-Hydroxydodecanoyl-CoA + Medium-chain length Polyhydroxyalkanoate growing. in the cytosol. DPHAPC120, no gene assigned.
- (R)-Hydroxydodecanoyl-5-en-CoA + Medium-chain length Polyhydroxyalkanoate growing. => CoA + C12:1-Medium-chain length Polyhydroxyalkanoate. in the cytosol. PHAPC121, encoded by WP_012154995.1.
- CoA + C12:1-Medium-chain length Polyhydroxyalkanoate. => (R)-Hydroxydodecanoyl-5-en-CoA + Medium-chain length Polyhydroxyalkanoate growing. in the cytosol. DPHAPC121, no gene assigned.
- (R)-3-hydroxytetradecanoyl-coa + Medium-chain length Polyhydroxyalkanoate growing. => CoA + C14:0-Medium-chain length Polyhydroxyalkanoate. in the cytosol. PHAPC140, encoded by WP_012154995.1.
- CoA + C14:0-Medium-chain length Polyhydroxyalkanoate. => (R)-3-hydroxytetradecanoyl-coa + Medium-chain length Polyhydroxyalkanoate growing. in the cytosol. DPHAPC140, no gene assigned.
- (R)-3-hydroxy-cis-myristol-7-eoyl-CoA + Medium-chain length Polyhydroxyalkanoate growing. => CoA + C14:1-Medium-chain length Polyhydroxyalkanoate. in the cytosol. PHAPC141, encoded by WP_012154995.1.
- CoA + C14:1-Medium-chain length Polyhydroxyalkanoate. => (R)-3-hydroxy-cis-myristol-7-eoyl-CoA + Medium-chain length Polyhydroxyalkanoate growing. in the cytosol. DPHAPC141, no gene assigned.
- (R)-Hydroxyhexanoyl-CoA + Medium-chain length Polyhydroxyalkanoate growing. => CoA + C6:0-Medium-chain length Polyhydroxyalkanoate in the cytosol. PHAPC60, encoded by WP_012154995.1.
- CoA + C6:0-Medium-chain length Polyhydroxyalkanoate => (R)-Hydroxyhexanoyl-CoA + Medium-chain length Polyhydroxyalkanoate growing. in the cytosol. DPHAPC60, no gene assigned.
- (R)-Hydroxyoctanoyl-CoA + Medium-chain length Polyhydroxyalkanoate growing. => CoA + C8:0-Medium-chain length Polyhydroxyalkanoate. in the cytosol. PHAPC80, encoded by WP_012154995.1.
- CoA + C8:0-Medium-chain length Polyhydroxyalkanoate. => (R)-Hydroxyoctanoyl-CoA + Medium-chain length Polyhydroxyalkanoate growing. in the cytosol. DPHAPC80, no gene assigned.